# Cell cycle organisation > germline development > male germ cell division > regulatory factor (DUO3)

Organism: Vanilla planifolia
Source: MapMan bin assignment (PLAZA 5.0)

Genes assigned to this bin (2):
- HPP92_025073
- HPP92_025078

Identifier: 13.7.1.3
Parent bin: Cell cycle organisation > germline development > male germ cell division
